Isopentenyl diphosphate biosynthesis via mevalonate pathway in Actinomyces slackii

Class: Isoprenoid biosynthesis. Proteins placed by automatic annotation (unreviewed entries).

Other members. Genes: NCTC11923_02256 (A0A3S4SQT7), NCTC11923_02258 (A0A448KF70)
